Pathway: Arachidonic acid metabolism - Clupea harengus (Atlantic herring)
KEGG pathway char00590
Organism: Clupea harengus (Atlantic herring) (Eukaryotes > Animals > Fishes > other Teleostei)
Projected from a reference pathway through KEGG orthologs, so not all of it need apply to this organism.
Class: Metabolism > Lipid metabolism

Reactions:
- Phosphatidylcholine <=> Arachidonate. Phosphatidylcholine + H2O <=> 1-Acyl-sn-glycero-3-phosphocholine + Arachidonate (R01317, EC 3.1.1.4). Catalysed by secretory phospholipase A2: 105895737, 105895799, 105899085, 105899090, 105900258, pla2g3 (105902630), pla2g12a (105904001), 116219163, proca1 (116221742), 116223326, pla2g10 (122130731); phospholipase B1, membrane-associated: plb1 (116223567), 116223878, 122130951; cytosolic phospholipase A2: 105890870, 105890871, 105910564, 105910565, 105910569, pla2g4ab (105910777), 116218983, 122129428, 122131250; calcium-independent phospholipase A2: pla2g6 (105903837); HRAS-like suppressor 3: 105911111, 105912257, 105912268, 105912283, 116220989, 116221529, 116225191, 116225192, 122130381, 122130382, 122130384, 122133002.
- Arachidonate => Prostaglandin G2. Arachidonate + 2 Oxygen <=> Prostaglandin G2 (R01590, EC 1.14.99.1). Catalysed by prostaglandin-endoperoxide synthase 1: ptgs1 (105908619); prostaglandin-endoperoxide synthase 2: ptgs2b (105910734).
- Prostaglandin G2 => Prostaglandin H2. Prostaglandin H2 + Acceptor + H2O <=> Prostaglandin G2 + Reduced acceptor (R00073, EC 1.14.99.1). Catalysed by prostaglandin-endoperoxide synthase 1: ptgs1; prostaglandin-endoperoxide synthase 2: ptgs2b.
- Prostaglandin F2alpha => 15-Keto-prostaglandin F2alpha. Prostaglandin F2alpha + NAD+ <=> 15-Keto-prostaglandin F2alpha + NADH + H+ (R02683, EC 1.1.1.141). Catalysed by 15-hydroxyprostaglandin dehydrogenase (NAD): zgc:56585 (105890525), hpgd (105908435).
- Prostaglandin H2 <=> Prostaglandin E2 (R02265, EC 5.3.99.3). Catalysed by microsomal prostaglandin-E synthase 2: ptges2 (105891617), 116222982; microsomal prostaglandin-E synthase 1: ptges (105911087); cytosolic prostaglandin-E synthase: ptges3a (105897344), ptges3b (105906841).
- Prostaglandin E2 => (5Z,13E)-11alpha-Hydroxy-9,15-dioxoprost-5,13-dienoate. Prostaglandin E2 + NAD+ <=> (5Z,13E)-11alpha-Hydroxy-9,15-dioxoprost-5,13-dienoate + NADH + H+ (R02580, EC 1.1.1.141). Catalysed by 15-hydroxyprostaglandin dehydrogenase (NAD): zgc:56585, hpgd.
- (5Z,13E)-11alpha-Hydroxy-9,15-dioxoprost-5,13-dienoate => (5Z)-11alpha-Hydroxy-9,15-dioxoprostanoate. (5Z)-11alpha-Hydroxy-9,15-dioxoprostanoate + NAD+ <=> (5Z,13E)-11alpha-Hydroxy-9,15-dioxoprost-5,13-dienoate + NADH + H+ (R04556, EC 1.3.1.48). Catalysed by prostaglandin reductase 3: 105893985; prostaglandin reductase 1: ptgr1.1 (105904553).
- (5Z,13E)-11alpha-Hydroxy-9,15-dioxoprost-5,13-dienoate => (5Z)-11alpha-Hydroxy-9,15-dioxoprostanoate. (5Z)-11alpha-Hydroxy-9,15-dioxoprostanoate + NADP+ <=> (5Z,13E)-11alpha-Hydroxy-9,15-dioxoprost-5,13-dienoate + NADPH + H+ (R04557, EC 1.3.1.48). Catalysed by prostaglandin reductase 3: 105893985; prostaglandin reductase 1: ptgr1.1.
- Prostaglandin E2 => Prostaglandin F2alpha. Prostaglandin F2alpha + NADP+ <=> Prostaglandin E2 + NADPH + H+ (R02581, EC 1.1.1.184, 1.1.1.189). Catalysed by carbonyl reductase 1: 105904445, cbr1l (105904453), cbr1 (105911897).
- Prostaglandin H2 <=> Prostaglandin D2 (R02266, EC 5.3.99.2). Catalysed by prostaglandin-H2 D-isomerase: 105905217.
- Prostaglandin H2 <=> Prostaglandin I2 (R02267, EC 5.3.99.4). Catalysed by prostacyclin synthase: ptgis (105897882), 105904619.
- Prostaglandin H2 <=> Thromboxane A2 (R02268, EC 5.3.99.5). Catalysed by thromboxane-A synthase: tbxas1 (105905154).
- Prostaglandin H2 => Prostaglandin F2alpha. Thioredoxin + Prostaglandin H2 <=> Thioredoxin disulfide + Prostaglandin F2alpha (R09506, EC 1.11.1.20). Catalysed by prostamide/prostaglandin F2alpha synthase: prxl2b (105909872).
- Arachidonate => 15(S)-HPETE. Arachidonate + Oxygen <=> 15(S)-HPETE (R01593, EC 1.13.11.33). Catalysed by arachidonate 15-lipoxygenase (second type) / 8-lipoxygenase (S-type): 105892241, 105904243, 105904244, 105904246, 116221755.
- 15(S)-HPETE => (15S)-15-Hydroxy-5,8,11-cis-13-trans-eicosatetraenoate. 2 Glutathione + 15(S)-HPETE <=> Glutathione disulfide + (15S)-15-Hydroxy-5,8,11-cis-13-trans-eicosatetraenoate + H2O (R07035, EC 1.11.1.12). Catalysed by phospholipid-hydroperoxide glutathione peroxidase: gpx4a (105889685), gpx4b (122131805).
- Arachidonate => 5(S)-HPETE. Arachidonate + Oxygen <=> 5(S)-HPETE (R01595, EC 1.13.11.34). Catalysed by arachidonate 5-lipoxygenase: alox5a (105909748).
- 5(S)-HPETE => Leukotriene A4. 5(S)-HPETE <=> Leukotriene A4 + H2O (R03058, EC 1.13.11.34). Catalysed by arachidonate 5-lipoxygenase: alox5a.
- Leukotriene A4 => Leukotriene B4. Leukotriene A4 + H2O <=> Leukotriene B4 (R03057, EC 3.3.2.6). Catalysed by leukotriene-A4 hydrolase: lta4h (105888567).
- Leukotriene B4 => 12-Keto-leukotriene B4. Leukotriene B4 + NAD+ <=> 12-Keto-leukotriene B4 + H+ + NADH (R03863, EC 1.3.1.48). Catalysed by prostaglandin reductase 3: 105893985; prostaglandin reductase 1: ptgr1.1.
- Leukotriene B4 => 12-Keto-leukotriene B4. Leukotriene B4 + NADP+ <=> 12-Keto-leukotriene B4 + H+ + NADPH (R03864, EC 1.3.1.48). Catalysed by prostaglandin reductase 3: 105893985; prostaglandin reductase 1: ptgr1.1.
- Leukotriene A4 => Leukotriene C4. Leukotriene A4 + Glutathione <=> Leukotriene C4 (R03059, EC 4.4.1.20). Catalysed by leukotriene-C4 synthase: ltc4s (105903141).
- Leukotriene C4 => Leukotriene D4. Leukotriene C4 + H2O <=> Leukotriene D4 + L-Glutamate (R09875, EC 3.4.19.14). Catalysed by gamma-glutamyltranspeptidase / glutathione hydrolase / leukotriene-C4 hydrolase: ggt5b (105888718), ggt1b (105889029), ggt1a (105891568), ggt5a (105891570).
- 5(S)-HPETE => 5(S)-HETE. 2 Glutathione + 5(S)-HPETE <=> Glutathione disulfide + 5(S)-HETE + H2O (R07034, EC 1.11.1.12). Catalysed by phospholipid-hydroperoxide glutathione peroxidase: gpx4a, gpx4b.
- Arachidonate => 12(S)-HPETE. Arachidonate + Oxygen <=> 12(S)-HPETE (R01596, EC 1.13.11.31). Catalysed by arachidonate 12-lipoxygenase: alox12 (105889668).
- 12(S)-HPETE => 12(S)-HETE. 2 Glutathione + 12(S)-HPETE <=> Glutathione disulfide + 12(S)-HETE + H2O (R13043, EC 1.11.1.12). Catalysed by phospholipid-hydroperoxide glutathione peroxidase: gpx4a, gpx4b.
- Arachidonate => 20-HETE. Arachidonate + [Reduced NADPH---hemoprotein reductase] + Oxygen <=> 20-HETE + [Oxidized NADPH---hemoprotein reductase] + H2O (R07041, EC 1.14.14.80). Catalysed by long-chain fatty acid omega-monooxygenase: cyp2u1 (122130979).
- Arachidonate => 19(S)-HETE. Arachidonate + [Reduced NADPH---hemoprotein reductase] + Oxygen <=> 19(S)-HETE + [Oxidized NADPH---hemoprotein reductase] + H2O (R07046, EC 1.14.14.80). Catalysed by long-chain fatty acid omega-monooxygenase: cyp2u1.
- 14,15-EET => 14,15-DHET. 14,15-EET + H2O <=> 14,15-DHET (R07108, EC 3.3.2.10). Catalysed by soluble epoxide hydrolase / lipid-phosphate phosphatase: ephx2 (105895723).
- 11,12-EET => 11,12-DHET. 11,12-EET + H2O <=> 11,12-DHET (R07109, EC 3.3.2.10). Catalysed by soluble epoxide hydrolase / lipid-phosphate phosphatase: ephx2.
- 8,9-EET => 8,9-DHET. 8,9-EET + H2O <=> 8,9-DHET (R07110, EC 3.3.2.10). Catalysed by soluble epoxide hydrolase / lipid-phosphate phosphatase: ephx2.
- 5,6-EET => 5,6-DHET. 5,6-EET + H2O <=> 5,6-DHET (R07111, EC 3.3.2.10). Catalysed by soluble epoxide hydrolase / lipid-phosphate phosphatase: ephx2.
- Arachidonate => 8(S)-HPETE. Arachidonate + Oxygen <=> 8(S)-HPETE (R07053, EC 1.13.11.-). Catalysed by arachidonate 15-lipoxygenase (second type) / 8-lipoxygenase (S-type): 105892241, 105904243, 105904244, 105904246, 116221755.
